Organism: Cottoperca gobio. Proteins placed by automatic annotation (unreviewed entries).

Member: heparosan-N-sulfate-glucuronate 5-epimerase (EC 5.1.3.17). Genes: glceb (A0A6J2PDU0)
  [heparosan-N-sulfate](n) = [heparan-N-sulfate](n) [RHEA:20197]
Member: [heparan sulfate]-glucosamine N-sulfotransferase (EC 2.8.2.8). Genes: ndst1a (A0A6J2QIV7)
  alpha-D-glucosaminyl-[heparan sulfate](n) + 3'-phosphoadenylyl sulfate = N-sulfo-alpha-D-glucosaminyl-[heparan sulfate](n) + adenosine 3',5'-bisphosphate + 2 H(+) [RHEA:21980]
Other members. Genes: ndst3 (A0A6J2Q268)

Pathway: heparin biosynthesis (glycan metabolism) in Cottoperca gobio.
